Arginine and proline metabolism in Clostridium stercorarium subsp thermolacticum DSM 2910
Subsystem of AGORA2 Clostridium stercorarium subsp thermolacticum DSM 2910, a genome-scale metabolic model of Clostridium stercorarium subsp thermolacticum DSM 2910, version 2.01. It holds 16 reactions and 16 genes.

1. 5-deoxyadenosine nuclosidase (5DOAN)
   5-Deoxyadenosine + H2O -> 5-deoxyribose + Adenine  (cytosol)

2. Trans-aconitate methyltransferase (ACONMT), EC 2.1.1.144
   trans-Aconitate + S-Adenosyl-L-methionine -> E-3-carboxy-2-pentenedioate 6-methyl ester + S-Adenosyl-L-homocysteine  (cytosol)
   Genes: CSTERTH_RS08940

3. acetylornithine transaminase (ACOTA), EC 2.6.1.11
   N(2)-acetyl-L-ornithine + 2-Oxoglutarate <-> 2-acetamido-5-oxopentanoate + L-glutamate  (cytosol)
   Genes: CSTERTH_RS11795

4. glutamate 5-kinase (GLU5K), EC 2.7.2.11
   ATP + L-glutamate -> ADP + L-Glutamate 5-phosphate  (cytosol)
   Genes: CSTERTH_RS12325

5. Glutamate-5-semialdehyde dehydrogenase, reversible (G5SDr), EC 1.2.1.41
   L-Glutamate 5-phosphate + H+ + NADPH <-> L-Glutamate 5-semialdehyde + NADP+ + phosphate  (cytosol)
   Genes: CSTERTH_RS07615

6. ornithine transacetylase (ORNTAC), EC 2.3.1.35
   N(2)-acetyl-L-ornithine + L-glutamate <-> N-acetyl-L-glutamate(2-) + Ornithine  (cytosol)
   Genes: CSTERTH_RS10615

7. acetylglutamate kinase (ACGK), EC 2.7.2.8
   N-acetyl-L-glutamate(2-) + ATP -> N-acetyl-L-gamma-glutamyl phosphate(3-) + ADP  (cytosol)
   Genes: CSTERTH_RS12915

8. Adenosylmethionine Decarboxylase (ADMDC), EC 4.1.1.50
   S-Adenosyl-L-methionine + H+ -> S-Adenosylmethioninamine + CO2  (cytosol)
   Genes: CSTERTH_RS11180

9. arginine decarboxylase (ARGDC), EC 4.1.1.19
   L-arginine + H+ -> agmatinium(2+) + CO2  (cytosol)
   Genes: CSTERTH_RS08700 or CSTERTH_RS05840

10. agmatinase (AGMT), EC 3.5.3.11
   agmatinium(2+) + H2O -> Putrescine + Urea  (cytosol)
   Genes: CSTERTH_RS08690

11. L-Erythro-4-Hydroxyglutamate:2-Oxoglutarate Aminotransferase (EHGLAT), EC 2.6.1.1
   2-Oxoglutarate + erythro-4-hydroxy-L-glutamate(1-) -> 4-hydroxy-2-oxoglutarate(2-) + L-glutamate  (cytosol)
   Genes: CSTERTH_RS04425 or CSTERTH_RS08220

12. 2-dehydro-3-deoxy-phosphogluconate aldolase (DDPGA), EC 4.1.2.14
   4-hydroxy-2-oxoglutarate(2-) <-> glyoxylate + Pyruvate  (cytosol)
   Genes: CSTERTH_RS03855 and CSTERTH_RS03855

13. methylthioadenosine nucleosidase (MTAN), EC 3.2.2.16
   5-Methylthioadenosine + H2O -> 5-Methylthio-D-ribose + Adenine  (cytosol)
   Genes: CSTERTH_RS13350 and CSTERTH_RS13350

14. 5-Methylthioribose-1-Phosphate Isomerase (MTRI), EC 5.3.1.23
   5-Methylthio-5-deoxy-D-ribose 1-phosphate <-> 5-Methylthio-5-deoxy-D-ribulose 1-phosphate  (cytosol)
   Genes: CSTERTH_RS08380

15. L-ProlineNADP+ 5-oxidoreductase (P5CRyr), EC 1.5.1.2
   NADP+ + L-proline <-> 1-Pyrroline-5-carboxylate + 2 H+ + NADPH  (cytosol)
   Genes: CSTERTH_RS07225

16. L-ProlineNAD+ 5-Oxidoreductase (PRO1x), EC 1.5.1.2, 1.5.99.8
   NAD+ + L-proline -> 1-Pyrroline-5-carboxylate + 2 H+ + NADH  (cytosol)
   Genes: CSTERTH_RS07225

Genes: CSTERTH_RS12915, CSTERTH_RS08940, CSTERTH_RS11795, CSTERTH_RS11180, CSTERTH_RS08690, CSTERTH_RS08700, CSTERTH_RS05840, CSTERTH_RS03855, CSTERTH_RS04425, CSTERTH_RS08220, CSTERTH_RS07615, CSTERTH_RS12325, CSTERTH_RS13350, CSTERTH_RS08380, CSTERTH_RS10615, CSTERTH_RS07225